Adenosylcobalamin biosynthesis in Puniceispirillum marinum (SeqCode)

Class: Cofactor biosynthesis. Proteins placed by automatic annotation (unreviewed entries).

Sub-pathway: cob(II)yrinate a,c-diamide from sirohydrochlorin (anaerobic route)
Step 6 of 10: cobalt-precorrin-5B (C(1))-methyltransferase (EC 2.1.1.195). Genes: cbiD (SAR116_0558, D5BRA4)
  Co-precorrin-5B + S-adenosyl-L-methionine = Co-precorrin-6A + S-adenosyl-L-homocysteine [RHEA:26285]

Sub-pathway: adenosylcobalamin from cob(II)yrinate a,c-diamide
Step 2 of 7: corrinoid adenosyltransferase (EC 2.5.1.17). Genes: SAR116_1871 (D5BMS1), SAR116_0570 (D5BRB6)
  2 cob(II)yrinate a,c diamide + reduced [electron-transfer flavoprotein] + 2 ATP = 2 adenosylcob(III)yrinate a,c-diamide + 2 triphosphate + oxidized [electron-transfer flavoprotein] + 3 H(+) [RHEA:11528]
  2 cob(II)alamin + reduced [electron-transfer flavoprotein] + 2 ATP = 2 adenosylcob(III)alamin + 2 triphosphate + oxidized [electron-transfer flavoprotein] + 3 H(+) [RHEA:28671]
Step 5 of 7: adenosylcobinamide-phosphate guanylyltransferase (EC 2.7.7.62); adenosylcobinamide kinase (EC 2.7.1.156). Genes: SAR116_0546 (D5BR92)
  adenosylcob(III)inamide phosphate + GTP + H(+) = adenosylcob(III)inamide-GDP + diphosphate [RHEA:22712]
  adenosylcob(III)inamide + GTP = adenosylcob(III)inamide phosphate + GDP + H(+) [RHEA:15765]
  adenosylcob(III)inamide + ATP = adenosylcob(III)inamide phosphate + ADP + H(+) [RHEA:15769]
Step 7 of 7: adenosylcobinamide-GDP ribazoletransferase (EC 2.7.8.26). Genes: cobS (SAR116_0548, D5BR94)
  alpha-ribazole 5'-phosphate + adenosylcob(III)inamide-GDP = adenosylcob(III)alamin 5'-phosphate + GMP + H(+) [RHEA:23560]
  alpha-ribazole + adenosylcob(III)inamide-GDP = adenosylcob(III)alamin + GMP + H(+) [RHEA:16049]

Not placed at a step:
Other members. Genes: SAR116_0557 (D5BRA3), SAR116_0561 (D5BRA7), SAR116_0562 (D5BRA8), SAR116_0563 (D5BRA9), SAR116_0564 (D5BRB0), SAR116_0565 (D5BRB1), cobD (SAR116_0568, D5BRB4), cobQ (SAR116_0569, D5BRB5)
